Ankh
Organism: Mus musculus (translated from human by orthology)
Evidence: text mining, prediction, high-throughput screens or automatic expansion of pathway diagrams; not curated as such by hand
Identifier: Q9JHZ2
Protein name: Mineralization regulator ANKH

Text-mined or predicted regulation:
Ar (Androgen receptor) regulates transcription of Ankh [HTRIdb, ReMap, DoRothEA confidence D; PMID 20610535]
Esr1 (Estrogen receptor) regulates transcription of Ankh [HTRIdb, PAZAR, DoRothEA confidence D; PMID 18414489]
Transcription factors without a cited paper, each regulates transcription of Ankh: Cebpa [PAZAR, ReMap, DoRothEA confidence B]; Ctcf, E2f4, Egr1, Ets1, Fos, Foxa1, Gata2, Gata3, Hnf4a, Mitf, Sox2, Spi1, Stat1, Tfap2c, Tp53 [PAZAR, DoRothEA confidence D]; E2f1 [ENCODE-proximal, PAZAR, DoRothEA confidence D]; Erg, Hoxb13, Mafb, Nfatc1, Nr2f6, Znf750 [ReMap, DoRothEA confidence D]